# Ribosome - Klebsiella planticola
KEGG pathway rpln03010
Organism: Klebsiella planticola (Prokaryotes > Bacteria > Enterobacteria > Klebsiella)
Genes are placed on KEGG's reference pathway by orthology. The organism may not use every step.
Class: Genetic Information Processing > Translation

Genes
- B1209_02290: 16S ribosomal RNA [K01977]
- B1209_05995: 16S ribosomal RNA [K01977]
- B1209_22060: 16S ribosomal RNA [K01977]
- B1209_23800: 16S ribosomal RNA [K01977]
- B1209_25595: 16S ribosomal RNA [K01977]
- B1209_25815: 16S ribosomal RNA [K01977]
- B1209_26245: 16S ribosomal RNA [K01977]
- B1209_26780: 16S ribosomal RNA [K01977]
- B1209_02295: 23S ribosomal RNA [K01980]
- B1209_06005: 23S ribosomal RNA [K01980]
- B1209_22045: 23S ribosomal RNA [K01980]
- B1209_23790: 23S ribosomal RNA [K01980]
- B1209_25585: 23S ribosomal RNA [K01980]
- B1209_25800: 23S ribosomal RNA [K01980]
- B1209_26230: 23S ribosomal RNA [K01980]
- B1209_26770: 23S ribosomal RNA [K01980]
- rrf (B1209_02300): 5S ribosomal RNA [K01985]
- rrf (B1209_02310): 5S ribosomal RNA [K01985]
- rrf (B1209_06010): 5S ribosomal RNA [K01985]
- rrf (B1209_22040): 5S ribosomal RNA [K01985]
- rrf (B1209_23785): 5S ribosomal RNA [K01985]
- rrf (B1209_25580): 5S ribosomal RNA [K01985]
- rrf (B1209_25795): 5S ribosomal RNA [K01985]
- rrf (B1209_26225): 5S ribosomal RNA [K01985]
- rrf (B1209_26765): 5S ribosomal RNA [K01985]
- B1209_18010: 30S ribosomal protein S1 [K02945]
- B1209_22225: 30S ribosomal protein S2 [K02967]
- B1209_02105: 30S ribosomal protein S3 [K02982]
- B1209_02195: 30S ribosomal protein S4 [K02986]
- B1209_02160: 30S ribosomal protein S5 [K02988]
- B1209_24550: 30S ribosomal protein S6 [K02990]
- B1209_02040: 30S ribosomal protein S7 [K02992]
- B1209_02145: 30S ribosomal protein S8 [K02994]
- B1209_02495: 30S ribosomal protein S9 [K02996]
- B1209_02070: 30S ribosomal protein S10 [K02946]
- B1209_02190: 30S ribosomal protein S11 [K02948]
- B1209_02035: 30S ribosomal protein S12 [K02950]
- B1209_02185: 30S ribosomal protein S13 [K02952]
- rpsN (B1209_02140): 30S ribosomal protein S14 [K02954]
- B1209_02795: 30S ribosomal protein S15 [K02956]
- B1209_05905: 30S ribosomal protein S16 [K02959]
- B1209_02120: 30S ribosomal protein S17 [K02961]
- B1209_24540: 30S ribosomal protein S18 [K02963]
- B1209_02095: 30S ribosomal protein S19 [K02965]
- B1209_23095: 30S ribosomal protein S20 [K02968]
- B1209_03220: 30S ribosomal protein S21 [K02970]
- B1209_25730: 50S ribosomal protein L1 [K02863]
- B1209_02090: 50S ribosomal protein L2 [K02886]
- B1209_02075: 50S ribosomal protein L3 [K02906]
- B1209_02080: 50S ribosomal protein L4 [K02926]
- B1209_02135: 50S ribosomal protein L5 [K02931]
- B1209_02150: 50S ribosomal protein L6 [K02933]
- B1209_24535: 50S ribosomal protein L9 [K02939]
- B1209_25720: 50S ribosomal protein L10 [K02864]
- B1209_25735: 50S ribosomal protein L11 [K02867]
- B1209_25715: 50S ribosomal protein L7/L12 [K02935]
- B1209_02490: 50S ribosomal protein L13 [K02871]
- B1209_02125: 50S ribosomal protein L14 [K02874]
- B1209_02170: 50S ribosomal protein L15 [K02876]
- B1209_02110: 50S ribosomal protein L16 [K02878]
- B1209_02205: 50S ribosomal protein L17 [K02879]
- B1209_02155: 50S ribosomal protein L18 [K02881]
- B1209_05920: 50S ribosomal protein L19 [K02884]
- B1209_10705: 50S ribosomal protein L20 [K02887]
- B1209_02675: 50S ribosomal protein L21 [K02888]
- B1209_02100: 50S ribosomal protein L22 [K02890]
- B1209_02085: 50S ribosomal protein L23 [K02892]
- B1209_02130: 50S ribosomal protein L24 [K02895]
- B1209_07620: 50S ribosomal protein L25 [K02897]
- B1209_02680: 50S ribosomal protein L27 [K02899]
- B1209_00600: 50S ribosomal protein L28 [K02902]
- B1209_02115: 50S ribosomal protein L29 [K02904]
- B1209_02165: 50S ribosomal protein L30 [K02907]
- B1209_20975: 50S ribosomal protein L31 [K02909]
- B1209_26365: 50S ribosomal protein L31 [K02909]
- B1209_16810: 50S ribosomal protein L32 [K02911]
- B1209_00605: 50S ribosomal protein L33 [K02913]
- B1209_27005: 50S ribosomal protein L34 [K02914]
- B1209_10700: 50S ribosomal protein L35 [K02916]
- B1209_02180: 50S ribosomal protein L36 [K02919]
- B1209_20970: 50S ribosomal protein L36 [K02919]
